Oryzalexin A-F biosynthesis

Organism: Prunus persica
Source: Plant Reactome R-PPE-1119371; GO: diterpene phytoalexin biosynthetic process (GO:0051502)

Inferred computationally, by protein orthology, from the curated rice pathway; names of forms and residue numbers follow that pathway's proteins.

Parent pathway: Secondary metabolism

Steps:

(1) ent-sandaracopimaradiene synthase
Reaction: ent-copalyl diphosphate -> ent-sandaracopimaradiene + PPi
Takes place in: plastid stroma
Catalysed by: Homologues of ent-sandaracopimaradiene synthase (LOC_OS12G30824.1), carbon-oxygen lyase activity, acting on phosphates (EC 4.2.3)
Where:
  ent-copalyl diphosphate = 5beta,9alpha,10alpha-labda-8(20),13-dien-15-yl diphosphate
  ent-sandaracopimaradiene = ent-sandaracopimara-8(14),15-diene
  Homologues of ent-sandaracopimaradiene synthase (LOC_OS12G30824.1) = any of PRUPE_4G238400, LOC18778990

Participating genes (2): LOC18778990, PRUPE_4G238400